Organism: Halodesulfovibrio marinisediminis DSM 17456. Proteins placed by automatic annotation (unreviewed entries).

Sub-pathway: L-threonine from L-aspartate
Step 1 of 5: aspartate kinase (EC 2.7.2.4). Genes: SAMN02745161_0585 (A0A1N6DZ16)
  L-aspartate + ATP = 4-phospho-L-aspartate + ADP [RHEA:23776]
Step 2 of 5: aspartate-semialdehyde dehydrogenase (EC 1.2.1.11). Genes: asd (SAMN02745161_3164, A0A1N6J5I4)
  L-aspartate 4-semialdehyde + phosphate + NADP(+) = 4-phospho-L-aspartate + NADPH + H(+) [RHEA:24284]
Step 3 of 5: homoserine dehydrogenase (EC 1.1.1.3). Genes: SAMN02745161_2818 (A0A1N6IJX9)
  L-homoserine + NADP(+) = L-aspartate 4-semialdehyde + NADPH + H(+) [RHEA:15761]
Step 5 of 5: threonine synthase (EC 4.2.3.1). Genes: SAMN02745161_1127 (A0A1N6F6B1)
  O-phospho-L-homoserine + H2O = L-threonine + phosphate [RHEA:10840]

Pathway: L-threonine biosynthesis (amino-acid biosynthesis) in Halodesulfovibrio marinisediminis DSM 17456.
